AGORA2 Burkholderia cenocepacia J2315: Galactose metabolism
Organism: Burkholderia cenocepacia J2315
12 reactions and 18 genes.

1. 6-phospho-beta-galactosidase (6PGALSZ2i), EC 3.2.1.85
   Water + Lactose 6-phosphate <-> 6-Phospho-D-galactose + beta D-glucose  (cytosol)
   Genes: WP_006482011.1 or QU43_RS70330
   MetaNetX MNXR59466

2. 6-Phospho-beta-D-galactoside 6-phosphogalactohydrolase (PBGPGH)
   6-Phospho-beta-D-galactoside + Water <-> 6-Phospho-D-galactose + proton + alcohol  (cytosol)
   Genes: WP_006482011.1 or QU43_RS70330

3. 3-Ketolactose galactohydrolase (KLGH)
   3-Ketolactose + Water <-> 3-Keto-beta-D-galactose + beta D-glucose  (cytosol)
   Genes: WP_006485091.1 or WP_006482009.1

4. galactonate dehydratase (GALCTND), EC 4.2.1.6
   D-Galactonate -> 2-Dehydro-3-deoxy-D-galactonate + Water  (cytosol)
   Genes: dgoD [WP_006483258.1] or dgoD [WP_006483258.1]
   MetaNetX MNXR2500

5. 2-dehydro-3-deoxygalactonokinase (DDGALK), EC 2.7.1.58
   2-Dehydro-3-deoxy-D-galactonate + ATP -> 2-Dehydro-3-deoxy-D-galactonate 6-phosphate + ADP + proton  (cytosol)
   Genes: WL90_RS02840 [WP_006487542.1] or QU43_RS53740
   MetaNetX MNXR33792

6. 2-dehydro-3-deoxy-6-phosphogalactonate aldolase (DDPGALA), EC 4.1.2.21
   2-Dehydro-3-deoxy-D-galactonate 6-phosphate <-> Glyceraldehyde 3-phosphate + Pyruvate  (cytosol)
   Genes: QU43_RS53735 or QU43_RS39625
   MetaNetX MNXR55208

7. b-galactosidase (LACZ), EC 3.2.1.23
   Water + Lactose -> D-Galactose + D-glucose  (cytosol)
   Genes: (WP_006482009.1 or WP_006485091.1) or (WP_006485091.1 or WP_006482009.1)
   MetaNetX MNXR93705

8. Galactokinase (GALK), EC 2.7.1.6
   ATP + D-Galactose -> ADP + D-galactopyranose 1-phosphate + proton  (cytosol)
   MetaNetX MNXR32659

9. UDPglucose-Hexose-1-Phosphate Uridylyltransferase (UGLT), EC 2.7.7.12
   D-galactopyranose 1-phosphate + UDPglucose <-> D-Glucose 1-phosphate + UDP-D-galactose(2-)  (cytosol)
   KEGG R00955; MetaNetX MNXR105090

10. UTP-Glucose-1-Phosphate Uridylyltransferase (GALU), EC 2.7.7.9
   D-Glucose 1-phosphate + proton + UTP <-> Diphosphate + UDPglucose  (cytosol)
   Genes: QU43_RS59430 or galU [WP_006490437.1] or QU43_RS43740 or galU [WP_006482949.1]
   MetaNetX MNXR69105

11. UDPglucose 4-Epimerase (UDPG4E), EC 5.1.3.2
   UDPglucose <-> UDP-D-galactose(2-)  (cytosol)
   Genes: QU43_RS52335 or QU43_RS64525 or QU43_RS67685 or QU43_RS52315 or QU43_RS56825
   KEGG R00291; MetaNetX MNXR105057

12. 1,4-Lactone hydroxyacylhydrolase (LHAH)
   1,4-Lactone + Water <-> 4-Hydroxyacid + proton  (cytosol)
   Genes: arfB [WP_006483724.1]